IMP biosynthesis via salvage pathway in Sporosarcina newyorkensis

Class: Purine metabolism. Proteins placed by automatic annotation (unreviewed entries).

Sub-pathway: IMP from hypoxanthine
Step 1 of 1: hypoxanthine phosphoribosyltransferase (EC 2.4.2.8). Genes: SAMN04244570_0372 (A0A1T4YZY9)
  GMP + diphosphate = guanine + 5-phospho-alpha-D-ribose 1-diphosphate [RHEA:25424]
  IMP + diphosphate = hypoxanthine + 5-phospho-alpha-D-ribose 1-diphosphate [RHEA:17973]
